UTP and CTP dephosphorylation I

Organism: Oryza punctata
Source: OpunctataCyc enzyme list, placed on PMN pathways by enzyme name (computationally predicted pathway/genome database)

Identifier: PWY-7185
Synonyms: pyrimidine nucleotides dephosphorylation
Pathway class: UTP and CTP Dephosphorylation
Linked pathways: UTP -> superpathway of pyrimidine ribonucleotides de novo biosynthesis
Evidence in the reference record: computational

Summary (from the reference record of this pathway):
General Background The de novo pathway of pyrimidine nucleotide synthesis produces only the uridine ribonucleotide UMP. All other ribo- and deoxyribonucleotides have to be derived from that nucleotide. Neither UMP nor UDP can be directly converted to CMP or CDP, respectively. The only uridine-based nucleotide that can be converted to a cytidine-based nucleotide is the triphosphate form UTP. Thus the conversion of uridine-based nucleotides to cytidine-based nucleotides involves the phosphorylation of the de novo-synthesized UMP to UTP and its conversion to CTP (see UTP and CTP de novo biosynthesis). Since the mono- and diphosphate forms are essential for protein and lipid glycosylation reactions (for example, in compounds such as CDP-glycerol and CMP-3-deoxy-β-D-manno-octulosonate), nucleotide triphosphates need to be dephosphorylated to the mono- and diphosphate forms. There are many enzymes that catalyze phosphorylation, dephosphorylation, and amination of pyrimidine nucleotides, and these enzymes are often restricted to specific taxonomic groups. Thus, several pathway variants exist in MetaCyc to describe these transformations. About This Pathway This pathway is predicted to occur only in eukaryotes and thermophilic bacteria and archaea, since one of its key enzymes, EC 3.6.1.15, nucleoside-triphosphatase, is not present in mesophilic bacteria (note that in this pathway display, the reactions of this enzyme are actually labeled as [EC 3.6.1.5]). This enzyme removes the terminal phosphate group from nucleoside triphosphates, generating the corresponding diphophates. Even though the enzymes EC 6.3.4.2, CTP synthase (glutamine hydrolysing), CTP synthase, and EC 3.1.3.5, 5′-nucleotidase, 5′-nucleotidase, have not been studied in plants at this time, they are predicted to function in them [PMID 16669783].

Reaction steps:
1. 2 H2O + UTP => 2 H+ + 2 phosphate + UMP (EC 3.6.1.5; RXN-12199)
   no enzyme is linked to this step in the database
2. UMP + H2O => uridine + phosphate (EC 3.1.3.5; RXN-14025)
   no enzyme is linked to this step in the database
3. 2 H2O + CTP => 2 H+ + 2 phosphate + CMP (EC 3.6.1.5; RXN-12200)
   no enzyme is linked to this step in the database
4. CMP + H2O => cytidine + phosphate (EC 3.1.3.91, 3.1.3.5; RXN-14026)
   enzyme: CMP phosphatase, encoded by OPUNC03G25270
5. ATP + UTP + L-glutamine + H2O => 2 H+ + ADP + phosphate + CTP + L-glutamate (EC 6.3.4.2; CTPSYN-RXN)
   enzyme: CTP synthetase, encoded by OPUNC12G13990, OPUNC05G23880, OPUNC05G24120, OPUNC01G23000, OPUNC01G24910

Genes (6): OPUNC03G25270, OPUNC12G13990, OPUNC05G23880, OPUNC05G24120, OPUNC01G23000, OPUNC01G24910
